Pathway: Thiamine metabolism - Auritidibacter sp. NML130574
KEGG pathway aul00730
Organism: Auritidibacter sp. NML130574 (Prokaryotes > Bacteria > Actinomycetota > Auritidibacter)
Projected from a reference pathway through KEGG orthologs, so not all of it need apply to this organism.
Only part of this genome's gene assignments is listed here.
Class: Metabolism > Metabolism of cofactors and vitamins

[Thiamine salvage pathway, HMP/HET => TMP (module M00899, complete in this genome)]
1) 5-(2-Hydroxyethyl)-4-methylthiazole => 4-Methyl-5-(2-phosphooxyethyl)thiazole. ATP + 5-(2-Hydroxyethyl)-4-methylthiazole <=> ADP + 4-Methyl-5-(2-phosphooxyethyl)thiazole (R04448, EC 2.7.1.50). Catalysed by hydroxyethylthiazole kinase: DCC27_005005.
2) New starting compound: 4-Amino-5-hydroxymethyl-2-methylpyrimidine => 4-Amino-2-methyl-5-(phosphooxymethyl)pyrimidine. ATP + 4-Amino-5-hydroxymethyl-2-methylpyrimidine <=> ADP + 4-Amino-2-methyl-5-(phosphooxymethyl)pyrimidine (R03471, EC 2.7.1.49). Catalysed by hydroxymethylpyrimidine/phosphomethylpyrimidine kinase: thiD (DCC27_005015).
3) 4-Amino-2-methyl-5-(phosphooxymethyl)pyrimidine => 4-Amino-5-hydroxymethyl-2-methylpyrimidine diphosphate. ATP + 4-Amino-2-methyl-5-(phosphooxymethyl)pyrimidine <=> ADP + 4-Amino-5-hydroxymethyl-2-methylpyrimidine diphosphate (R04509, EC 2.7.4.7). Catalysed by hydroxymethylpyrimidine/phosphomethylpyrimidine kinase: thiD.
4) 4-Amino-5-hydroxymethyl-2-methylpyrimidine diphosphate + 4-Methyl-5-(2-phosphooxyethyl)thiazole => Thiamin monophosphate. 4-Amino-5-hydroxymethyl-2-methylpyrimidine diphosphate + 4-Methyl-5-(2-phosphooxyethyl)thiazole <=> Diphosphate + Thiamin monophosphate (R03223, EC 2.5.1.3). Catalysed by thiamine-phosphate pyrophosphorylase: thiE (DCC27_005010), DCC27_005535.

[Thiamine biosynthesis, prokaryotes, AIR (+ DXP/glycine) => TMP/TPP (module M00895, partly present)]
1) Sulfur-carrier protein => Adenylyl-[sulfur-carrier protein]. Reaction R07459.
2) Adenylyl-[sulfur-carrier protein] => Thiocarboxy-[sulfur-carrier protein]. Reaction R07461.
3) New starting compound: Glycine => Iminoglycine. Glycine + Oxygen <=> Iminoglycine + Hydrogen peroxide (R07463, EC 1.4.3.19). Catalysed by glycine oxidase: DCC27_005540, DCC27_005550.
4) 1-Deoxy-D-xylulose 5-phosphate + Iminoglycine + Thiocarboxy-[sulfur-carrier protein] => 2-[(2R,5Z)-2-Carboxy-4-methylthiazol-5(2H)-ylidene]ethyl phosphate. 1-Deoxy-D-xylulose 5-phosphate + Iminoglycine + Thiocarboxy-[sulfur-carrier protein] <=> 2-[(2R,5Z)-2-Carboxy-4-methylthiazol-5(2H)-ylidene]ethyl phosphate + Sulfur-carrier protein + 2 H2O (R10247, EC 2.8.1.10). Catalysed by thiazole synthase: DCC27_005560.
5) 2-[(2R,5Z)-2-Carboxy-4-methylthiazol-5(2H)-ylidene]ethyl phosphate => 2-(2-Carboxy-4-methylthiazol-5-yl)ethyl phosphate. Reaction R09977.
6) New starting compound: Aminoimidazole ribotide => 4-Amino-2-methyl-5-(phosphooxymethyl)pyrimidine. Aminoimidazole ribotide + S-Adenosyl-L-methionine <=> 4-Amino-2-methyl-5-(phosphooxymethyl)pyrimidine + 5'-Deoxyadenosine + L-Methionine + Formate + CO (R03472, EC 4.1.99.17). Catalysed by phosphomethylpyrimidine synthase: thiC (DCC27_010085).
7) 4-Amino-2-methyl-5-(phosphooxymethyl)pyrimidine => 4-Amino-5-hydroxymethyl-2-methylpyrimidine diphosphate. Reaction R04509 (thiD), as in step 3 of module M00899.
8) 4-Amino-5-hydroxymethyl-2-methylpyrimidine diphosphate + 2-(2-Carboxy-4-methylthiazol-5-yl)ethyl phosphate => Thiamin monophosphate. 4-Amino-5-hydroxymethyl-2-methylpyrimidine diphosphate + 2-(2-Carboxy-4-methylthiazol-5-yl)ethyl phosphate <=> Thiamin monophosphate + Diphosphate + CO2 (R10712, EC 2.5.1.3). Catalysed by thiamine-phosphate pyrophosphorylase: thiE, DCC27_005535.
9) Thiamin monophosphate => Thiamin diphosphate. ATP + Thiamin monophosphate <=> ADP + Thiamin diphosphate (R00617, EC 2.7.4.16). Catalysed by thiamine-monophosphate kinase: DCC27_001965.

[Further reactions]
  Thiamin monophosphate => Thiamine. Thiamin monophosphate + H2O <=> Thiamine + Orthophosphate (R02135, EC 3.1.3.1, 3.1.3.100). Catalysed by alkaline phosphatase: DCC27_010360; ribosome biogenesis GTPase / thiamine phosphate phosphatase: rsgA (DCC27_001510).
  Thiamin diphosphate => Thiamin monophosphate. Thiamin diphosphate + H2O <=> Thiamin monophosphate + Orthophosphate (R00615, EC 3.6.1.-). Catalysed by ribosome biogenesis GTPase / thiamine phosphate phosphatase: rsgA.
  Thiamin diphosphate => Thiamin triphosphate. Thiamin diphosphate + ADP <=> Thiamin triphosphate + AMP (R11319, EC 2.7.4.3). Catalysed by adenylate kinase: DCC27_000435.
  Thiamine => 4-Amino-5-hydroxymethyl-2-methylpyrimidine + 5-(2-Hydroxyethyl)-4-methylthiazole. Thiamine + H2O <=> 4-Amino-5-hydroxymethyl-2-methylpyrimidine + 5-(2-Hydroxyethyl)-4-methylthiazole + H+ (R02133, EC 3.5.99.2). Catalysed by thiaminase (transcriptional activator TenA): DCC27_005020, DCC27_005025.
  4-Amino-5-aminomethyl-2-methylpyrimidine => 4-Amino-5-hydroxymethyl-2-methylpyrimidine. 4-Amino-5-aminomethyl-2-methylpyrimidine + H2O <=> 4-Amino-5-hydroxymethyl-2-methylpyrimidine + Ammonia (R09993, EC 3.5.99.2). Catalysed by thiaminase (transcriptional activator TenA): DCC27_005020, DCC27_005025.
  [Enzyme]-cysteine + L-Cysteine => [Enzyme]-S-sulfanylcysteine. [Enzyme]-cysteine + L-Cysteine <=> [Enzyme]-S-sulfanylcysteine + L-Alanine (R07460, EC 2.8.1.7). Catalysed by cysteine desulfurase: DCC27_001255, DCC27_009890.

[Modules complete in this genome]
  Thiamine salvage pathway, HMP/HET => TMP (M00899)
